One subsystem of EMBL GEMs Roseovarius mucosus SMR3, a genome-scale metabolic model of Roseovarius mucosus SMR3: 51 reactions and 58 genes.
The model file names no subsystems; reactions are grouped by the subsystem or pathway that their identifiers have in BiGG, VMH, KEGG or MetaCyc, so a group may be only a fragment of its pathway.

1. 2 Phosphoglycolate transport inout via proton symport
   H+ [extracellular space] + 2-Phosphoglycolate [extracellular space] <-> 2-Phosphoglycolate [cytosol] + H+ [cytosol]

2. 3  AMP transport inout via proton symport
   3'-AMP [extracellular space] + H+ [extracellular space] <-> H+ [cytosol] + 3'-AMP [cytosol]

3. 3  CMP transport in via proton symport
   3'-cmp [extracellular space] + H+ [extracellular space] <-> H+ [cytosol] + 3'-cmp [cytosol]

4. Guanosine 3  phsophate transport inout via proton symport
   3'-GMP [extracellular space] + H+ [extracellular space] <-> H+ [cytosol] + 3'-GMP [cytosol]

5. 3  UMP transport in via proton symport
   3'-UMP [extracellular space] + H+ [extracellular space] <-> H+ [cytosol] + 3'-UMP [cytosol]

6. Acetoin transport via ABC system
   ATP [cytosol] + H2O [cytosol] + R Acetoin [extracellular space] -> ADP [cytosol] + H+ [cytosol] + Phosphate [cytosol] + R Acetoin [cytosol]

7. L-arabinose transport via proton symport
   L-Arabinose [extracellular space] + H+ [extracellular space] <-> L-Arabinose [cytosol] + H+ [cytosol]

8. L asparagine reversible transport via proton symport
   L-Asparagine [extracellular space] + H+ [extracellular space] <-> L-Asparagine [cytosol] + H+ [cytosol]

9. L-aspartate transport via ABC system, EC 3.6.3.21
   ATP [cytosol] + H2O [cytosol] + L-Aspartate [extracellular space] -> ADP [cytosol] + L-Aspartate [cytosol] + H+ [cytosol] + Phosphate [cytosol]
   Genes: WP_008282676.1 and WP_008282677.1 and WP_037298631.1 and WP_081507290.1

10. Cadmium transport out via ABC system, EC 3.6.3.46
   ATP [cytosol] + Cadmium [cytosol] + H2O [cytosol] -> ADP [cytosol] + H+ [cytosol] + Phosphate [cytosol] + Cadmium [extracellular space]
   Genes: WP_081508617.1

11. Cadminum transport out via antiport
   Cadmium [cytosol] + H+ [extracellular space] + Potassium [extracellular space] -> H+ [cytosol] + Potassium [cytosol] + Cadmium [extracellular space]
   Genes: WP_008282971.1

12. Choline sulfate transport in via ABC system
   ATP [cytosol] + H2O [cytosol] + Choline sulfate [extracellular space] -> ADP [cytosol] + H+ [cytosol] + Phosphate [cytosol] + Choline sulfate [cytosol]

13. Citrate transport in via Ni complex
   Citrate [extracellular space] + H+ [extracellular space] + Nickel [extracellular space] -> Citrate [cytosol] + H+ [cytosol] + Nickel [cytosol]

14. Copper export via ATPase, EC 3.6.3.4
   ATP [cytosol] + Cu2+ [cytosol] + H2O [cytosol] -> ADP [cytosol] + H+ [cytosol] + Phosphate [cytosol] + Cu2+ [extracellular space]
   Genes: WP_037275450.1

15. Diacetyl transport out via proton antiport
   H+ [extracellular space] + Diacetyl [cytosol] -> H+ [cytosol] + Diacetyl [extracellular space]

16. D-alanine transport via proton symport
   D-Alanine [extracellular space] + H+ [extracellular space] <-> D-Alanine [cytosol] + H+ [cytosol]
   Genes: WP_008281833.1

17. Dipeptide transport via ABC system  cgly
   ATP [cytosol] + H2O [cytosol] + Cys-Gly [extracellular space] -> ADP [cytosol] + Cys-Gly [cytosol] + H+ [cytosol] + Phosphate [cytosol]
   Genes: WP_081506811.1 and WP_081507301.1 and WP_081508035.1 and WP_087148892.1

18. D-serine transport via proton symport
   H+ [extracellular space] + D-Serine [extracellular space] <-> H+ [cytosol] + D-Serine [cytosol]
   Genes: WP_008281833.1

19. Iron (II) transport via ABC system
   ATP [cytosol] + H2O [cytosol] + Fe2+ [extracellular space] -> ADP [cytosol] + Fe2+ [cytosol] + H+ [cytosol] + Phosphate [cytosol]
   Genes: WP_081506258.1 or (WP_008282015.1 and WP_081506591.1)

20. Iron (III) transport via ABC system, EC 3.6.3.30
   ATP [cytosol] + H2O [cytosol] + Fe3+ [extracellular space] -> ADP [cytosol] + Fe3+ [cytosol] + H+ [cytosol] + Phosphate [cytosol]
   Genes: WP_008282015.1 and WP_081506591.1

21. D-fructose transport via PEP:Pyr PTS
   Phosphoenolpyruvate [cytosol] + D-Fructose [extracellular space] -> D-Fructose 1-phosphate [cytosol] + Pyruvate [cytosol]
   Genes: WP_037296874.1

22. Glucose 1 phosphate transport via phosphate antiport
   2 Phosphate [cytosol] + D-Glucose 1-phosphate [extracellular space] -> D-Glucose 1-phosphate [cytosol] + 2 Phosphate [extracellular space]

23. D galactose transport in via proton symport
   D-Galactose [extracellular space] + H+ [extracellular space] -> D-Galactose [cytosol] + H+ [cytosol]

24. L-glutamate transport via ABC system, EC 3.6.3.21
   ATP [cytosol] + H2O [cytosol] + L-Glutamate [extracellular space] -> ADP [cytosol] + L-Glutamate [cytosol] + H+ [cytosol] + Phosphate [cytosol]
   Genes: (WP_008282006.1 and WP_081508330.1) or (WP_008282676.1 and WP_008282677.1 and WP_037298631.1 and WP_081507290.1)

25. Glucan transport via ATP transporter
   ATP [cytosol] + H2O [cytosol] + Beta-1,3/1,4-glucan (Barley, n=6, Glc beta1->3,4 Glc) [extracellular space] -> ADP [cytosol] + H+ [cytosol] + Phosphate [cytosol] + Beta-1,3/1,4-glucan (Barley, n=6, Glc beta1->3,4 Glc) [cytosol]

26. Glycine transport via ABC system
   ATP [cytosol] + H2O [cytosol] + Glycine [periplasm] -> ADP [cytosol] + Glycine [cytosol] + H+ [cytosol] + Phosphate [cytosol]
   Genes: WP_008281684.1 and WP_008281685.1 and WP_008281686.1 and WP_081508330.1

27. Glycine betaine transport via ABC system
   ATP [cytosol] + H2O [cytosol] + Glycine betaine [extracellular space] -> ADP [cytosol] + Glycine betaine [cytosol] + H+ [cytosol] + Phosphate [cytosol]
   Genes: WP_008281804.1 and WP_081506987.1 and WP_081507786.1

28. Glycine betaine transport via proton symport, reversible
   Glycine betaine [extracellular space] + H+ [extracellular space] <-> Glycine betaine [cytosol] + H+ [cytosol]
   Genes: WP_008280833.1 or WP_081506090.1

29. Sn-Glycerol 3-phosphate transport via ABC system, EC 3.6.3.20
   ATP [cytosol] + H2O [cytosol] + Glycerol 3-phosphate [extracellular space] -> ADP [cytosol] + Glycerol 3-phosphate [cytosol] + H+ [cytosol] + Phosphate [cytosol]
   Genes: WP_081507360.1 and WP_081507361.1 and WP_081507362.1 and WP_081508608.1

30. H2CO3TP
   Carbonic acid [extracellular space] <-> Carbonic acid [cytosol]

31. Hexadecanoate transport via proton symport
   H+ [periplasm] + Hexadecanoate (n-C16:0) [periplasm] -> H+ [cytosol] + Hexadecanoate (n-C16:0) [cytosol]
   Genes: WP_081508478.1

32. Hexanesulfonate transport via ABC system
   ATP [cytosol] + H2O [cytosol] + Hexanesulfonate [extracellular space] -> ADP [cytosol] + H+ [cytosol] + Phosphate [cytosol] + Hexanesulfonate [cytosol]

33. Indoleacetaldehyde transport  extracellular
   Indole 3 acetaldehyde [cytosol] <-> Indole 3 acetaldehyde [extracellular space]

34. L lysine transport out via proton antiport reversible
   L-Lysine [cytosol] + H+ [extracellular space] -> H+ [cytosol] + L-Lysine [extracellular space]
   Genes: WP_081507633.1

35. MAN6P transport inout via proton symport
   H+ [extracellular space] + D-Mannose 6-phosphate [extracellular space] <-> H+ [cytosol] + D-Mannose 6-phosphate [cytosol]

36. Magnesium transport in/out via permease (no H+)
   Magnesium [extracellular space] -> Magnesium [cytosol]
   Genes: WP_081508360.1

37. Manganese transport via ABC system, EC 3.6.3.35
   ATP [cytosol] + H2O [cytosol] + Mn2+ [extracellular space] -> ADP [cytosol] + H+ [cytosol] + Mn2+ [cytosol] + Phosphate [cytosol]
   Genes: WP_008279376.1 and WP_081507555.1 and WP_081507556.1 and WP_081507557.1

38. Ammonia ireversible transport (periplasm)
   H+ [periplasm] + Ammonium [periplasm] -> H+ [cytosol] + Ammonium [cytosol]
   Genes: WP_081506830.1

39. O-antigen unit (O5) translocase
   H+ [periplasm] + Undecaprenyl diphosphate galactose-rhamnose-mannose-abequose-acetyl [cytosol] -> H+ [cytosol] + Undecaprenyl diphosphate galactose-rhamnose-mannose-abequose-acetyl [periplasm]

40. O-antigen unit (O5) translocase
   Undecaprenyl diphosphate galactose-rhamnose-mannose-abequose-acetyl [periplasm] -> Undecaprenyl diphosphate galactose-rhamnose-mannose-abequose-acetyl [extracellular space]

41. Pdima translocase
   Phthiocerol dimycocerosate A (Mtb) [cytosol] -> Phthiocerol dimycocerosate A (Mtb) [extracellular space]

42. Phosphate transport via ABC system, EC 3.6.3.27
   ATP [cytosol] + H2O [cytosol] + Phosphate [extracellular space] -> ADP [cytosol] + H+ [cytosol] + 2 Phosphate [cytosol]
   Genes: WP_008280907.1 or (WP_008280903.1 and WP_008280907.1 and WP_081506134.1 and WP_081508508.1)

43. L-proline transport via ABC system
   ATP [cytosol] + H2O [cytosol] + L-Proline [extracellular space] -> ADP [cytosol] + H+ [cytosol] + Phosphate [cytosol] + L-Proline [cytosol]
   Genes: WP_008281804.1 and WP_081506987.1 and WP_081507786.1

44. Putrescine transport via ABC system, EC 3.6.3.31
   ATP [cytosol] + H2O [cytosol] + Putrescine [extracellular space] -> ADP [cytosol] + H+ [cytosol] + Phosphate [cytosol] + Putrescine [cytosol]
   Genes: (WP_008279428.1 and WP_008280284.1 and WP_008281562.1 and WP_081507537.1) or (WP_008281561.1 and WP_081506926.1 and WP_081506927.1 and WP_081508240.1) or (WP_008282802.1 and WP_008282805.1 and WP_081507215.1 and WP_081507216.1)

45. Sulfate transport in via proton symport
   H+ [extracellular space] + Sulfate [extracellular space] -> H+ [cytosol] + Sulfate [cytosol]
   Genes: WP_008282488.1 or WP_081508410.1

46. Spermidine transport via ABC system, EC 3.6.3.31
   ATP [cytosol] + H2O [cytosol] + Spermidine [extracellular space] -> ADP [cytosol] + H+ [cytosol] + Phosphate [cytosol] + Spermidine [cytosol]
   Genes: (WP_008279428.1 and WP_008280284.1 and WP_008281562.1 and WP_081507537.1) or (WP_008281561.1 and WP_081506926.1 and WP_081506927.1 and WP_081508240.1)

47. Sulfur diffusion
   Sulfur [extracellular space] <-> Sulfur [cytosol]
   Genes: none (spontaneous)

48. Tartrate/succinate antiporter
   Succinate [cytosol] + L-tartrate [extracellular space] <-> L-tartrate [cytosol] + Succinate [extracellular space]

49. Trehalose transport via PEP:Pyr PTS, EC 2.7.1.69
   Phosphoenolpyruvate [cytosol] + Trehalose [extracellular space] -> Pyruvate [cytosol] + Alpha,alpha'-Trehalose 6-phosphate [cytosol]

50. Uracil transport in via proton symport
   H+ [extracellular space] + Uracil [extracellular space] -> H+ [cytosol] + Uracil [cytosol]
   Genes: WP_008279262.1 or WP_081507627.1

51. Zinc transport out via antiport
   Zinc [cytosol] + H+ [extracellular space] + Potassium [extracellular space] -> H+ [cytosol] + Potassium [cytosol] + Zinc [extracellular space]
   Genes: WP_008282971.1

Subsystem: Transport